A KEGG organism pathway
Organism: Alloacidobacterium dinghuense (Prokaryotes > Bacteria > Acidobacteriota > Alloacidobacterium)
Derived from the reference map by orthology, which does not show that the pathway is active here.

## Reaction sequence 1
1. L-Ornithine <=> L-Glutamate 5-semialdehyde. L-Ornithine + 2-Oxoglutarate <=> L-Glutamate 5-semialdehyde + L-Glutamate (R00667, EC 2.6.1.13). Catalysed by ornithine--oxo-acid transaminase: H7849_14310.
2. L-Glutamate 5-semialdehyde <=> (S)-1-Pyrroline-5-carboxylate. L-Glutamate 5-semialdehyde <=> (S)-1-Pyrroline-5-carboxylate + H2O (R03314). Non-enzymatic.
3. (S)-1-Pyrroline-5-carboxylate <=> L-Proline. L-Proline + NAD+ <=> (S)-1-Pyrroline-5-carboxylate + NADH + H+ (R01248, EC 1.5.1.2). Catalysed by pyrroline-5-carboxylate reductase: proC (H7849_13865). Alternatively: L-Proline + NADP+ <=> (S)-1-Pyrroline-5-carboxylate + NADPH + H+ (R01251, EC 1.5.1.2). Catalysed by pyrroline-5-carboxylate reductase: proC.
4. L-Proline => (S)-1-Pyrroline-5-carboxylate. L-Proline + Quinone <=> (S)-1-Pyrroline-5-carboxylate + Hydroquinone (R01253, EC 1.5.5.2). Catalysed by proline dehydrogenase: H7849_02715.

## Reaction sequence 2 (genes listed for only part of it)
1. L-Arginine => L-Ornithine. L-Arginine + H2O <=> L-Ornithine + Urea (R00551, EC 3.5.3.1). Catalysed by arginase: rocF (H7849_18630). Alternatively: L-Arginine + 2 H2O <=> L-Ornithine + CO2 + 2 Ammonia (R13308, EC 3.5.3.27). Catalysed by arginine dihydrolase: H7849_09335.
2. L-Ornithine => Putrescine. Reaction R00670. No gene is listed for this step.

## Reaction sequence 3 (genes listed for only part of it)
1. L-Arginine => Agmatine. L-Arginine <=> Agmatine + CO2 (R00566, EC 4.1.1.19). Catalysed by arginine decarboxylase: H7849_06530; arginine decarboxylase: H7849_10610.
2. Agmatine => Putrescine. Reaction R01157. No gene is listed for this step.
3. New starting compound: S-Adenosyl-L-methionine => S-Adenosylmethioninamine. Reaction R00178. No gene is listed for this step.
4. S-Adenosylmethioninamine + Putrescine => Spermidine. S-Adenosylmethioninamine + Putrescine <=> 5'-Methylthioadenosine + Spermidine (R01920, EC 2.5.1.16). Catalysed by spermidine synthase: H7849_12010.

## Reaction sequence 4 (genes listed for only part of it)
1. Putrescine => N-Acetylputrescine. Reaction R01156. No gene is listed for this step.
2. N-Acetylputrescine => N4-Acetylaminobutanal. N-Acetylputrescine + H2O + Oxygen <=> N4-Acetylaminobutanal + Ammonia + Hydrogen peroxide (R04025, EC 1.4.3.4). Catalysed by monoamine oxidase: H7849_13560, H7849_04895.
3. N4-Acetylaminobutanal => 4-Acetamidobutanoate. N4-Acetylaminobutanal + NAD+ + H2O <=> 4-Acetamidobutanoate + NADH + H+ (R05050, EC 1.2.1.3). Catalysed by aldehyde dehydrogenase (NAD+): H7849_11670, H7849_20950, H7849_23385.
4. 4-Acetamidobutanoate => 4-Aminobutanoate. Reaction R01987. No gene is listed for this step.

## Further reactions
- L-Glutamate 5-semialdehyde => L-Glutamate. L-Glutamate 5-semialdehyde + NADP+ + H2O <=> L-Glutamate + NADPH + H+ (R13148, EC 1.2.1.88). Catalysed by 1-pyrroline-5-carboxylate dehydrogenase: pruA (H7849_24825).
- 4-Guanidinobutanamide => 4-Guanidinobutanoate. 4-Guanidinobutanamide + H2O <=> 4-Guanidinobutanoate + Ammonia (R03180, EC 3.5.1.4). Catalysed by amidase: H7849_13965, H7849_26300.
- Agmatine => N-Carbamoylputrescine. Agmatine + H2O <=> N-Carbamoylputrescine + Ammonia (R01416, EC 3.5.3.12). Catalysed by agmatine deiminase: H7849_10620.
- N-Carbamoylputrescine => Putrescine. N-Carbamoylputrescine + H2O <=> Putrescine + CO2 + Ammonia (R01152, EC 3.5.1.53). Catalysed by N-carbamoylputrescine amidase: H7849_10615.
- 4-Aminobutyraldehyde => 4-Aminobutanoate. 4-Aminobutyraldehyde + NADP+ + H2O <=> 4-Aminobutanoate + NADPH + H+ (R01986, EC 1.2.1.3). Catalysed by aldehyde dehydrogenase (NAD+): H7849_11670, H7849_20950, H7849_23385.
- 4-Aminobutyraldehyde => 4-Aminobutanoate. 4-Aminobutyraldehyde + NAD+ + H2O <=> 4-Aminobutanoate + NADH + H+ (R02549, EC 1.2.1.3). Catalysed by aldehyde dehydrogenase (NAD+): H7849_11670, H7849_20950, H7849_23385.
- Creatinine <=> Creatine. Creatinine + H2O <=> Creatine (R01884, EC 3.5.2.10). Catalysed by creatinine amidohydrolase: H7849_17220, H7849_22960.
- Creatinine => N-Methylhydantoin. Creatinine + H2O <=> N-Methylhydantoin + Ammonia (R02922, EC 3.5.4.21). Catalysed by cytosine/creatinine deaminase: H7849_15550.
- N-Methylhydantoin <=> N-Carbamoylsarcosine. ATP + N-Methylhydantoin + 2 H2O <=> ADP + Orthophosphate + N-Carbamoylsarcosine (R03187, EC 3.5.2.14). Catalysed by N-methylhydantoinase A: H7849_02355; N-methylhydantoinase B: H7849_02360.
- L-Glutamate 5-semialdehyde => L-Glutamate. L-Glutamate 5-semialdehyde + NAD+ + H2O <=> L-Glutamate + NADH + H+ (R00245, EC 1.2.1.88). Catalysed by 1-pyrroline-5-carboxylate dehydrogenase: pruA.
- (S)-1-Pyrroline-5-carboxylate => L-Glutamate. (S)-1-Pyrroline-5-carboxylate + NAD+ + 2 H2O <=> L-Glutamate + NADH + H+ (R00707, EC 1.2.1.88). Catalysed by 1-pyrroline-5-carboxylate dehydrogenase: pruA.
- L-1-Pyrroline-3-hydroxy-5-carboxylate => Hydroxyproline. Hydroxyproline + NAD+ <=> L-1-Pyrroline-3-hydroxy-5-carboxylate + NADH + H+ (R03291, EC 1.5.1.2). Catalysed by pyrroline-5-carboxylate reductase: proC.
- L-1-Pyrroline-3-hydroxy-5-carboxylate => Hydroxyproline. Hydroxyproline + NADP+ <=> L-1-Pyrroline-3-hydroxy-5-carboxylate + NADPH + H+ (R03293, EC 1.5.1.2). Catalysed by pyrroline-5-carboxylate reductase: proC.
- L-4-Hydroxyglutamate semialdehyde => L-erythro-4-Hydroxyglutamate. L-erythro-4-Hydroxyglutamate + NADH + H+ <=> L-4-Hydroxyglutamate semialdehyde + NAD+ + H2O (R05051, EC 1.2.1.88). Catalysed by 1-pyrroline-5-carboxylate dehydrogenase: pruA.
- L-erythro-4-Hydroxyglutamate => (4R)-4-Hydroxy-2-oxoglutarate. L-erythro-4-Hydroxyglutamate + 2-Oxoglutarate <=> (4R)-4-Hydroxy-2-oxoglutarate + L-Glutamate (R05052, EC 2.6.1.1). Catalysed by aspartate aminotransferase: H7849_18395, H7849_01220.
- L-1-Pyrroline-3-hydroxy-5-carboxylate => L-erythro-4-Hydroxyglutamate. L-1-Pyrroline-3-hydroxy-5-carboxylate + NAD+ + 2 H2O <=> L-erythro-4-Hydroxyglutamate + NADH + H+ (R04444, EC 1.2.1.88). Catalysed by 1-pyrroline-5-carboxylate dehydrogenase: pruA.
- L-1-Pyrroline-3-hydroxy-5-carboxylate => L-erythro-4-Hydroxyglutamate. L-1-Pyrroline-3-hydroxy-5-carboxylate + NADP+ + 2 H2O <=> L-erythro-4-Hydroxyglutamate + NADPH + H+ (R04445, EC 1.2.1.88). Catalysed by 1-pyrroline-5-carboxylate dehydrogenase: pruA.
- Peptide => L-Proline. Peptide + H2O <=> L-Proline + Peptide (R00135, EC 3.4.11.5). Catalysed by proline iminopeptidase: H7849_17965.

This pathway is Arginine and proline metabolism - Alloacidobacterium dinghuense.
KEGG pathway adin00330
Class: Metabolism > Amino acid metabolism

## Modules complete in this genome
- Proline degradation, proline => glutamate (M00970)
- Proline metabolism (M00972)
